A KEGG organism pathway
Organism: Mariniflexile rhizosphaerae (Prokaryotes > Bacteria > Bacteroidota > Mariniflexile)
The steps and any description are KEGG's general ones. This genome's genes are matched to them by orthology.

Reaction sequence 1 (genes listed for only part of it)
1. Nitrate <=> Nitrite. Reaction R00798. No gene is listed for this step.
2. Nitrite => Nitric oxide. Nitric oxide + H2O + Ferricytochrome c <=> Nitrite + Ferrocytochrome c + H+ (R00783, EC 1.7.2.1). Catalysed by nitrite reductase (NO-forming): CJ739_1889. Alternatively: Nitric oxide + H2O + Oxidized azurin <=> Nitrite + Reduced azurin + H+ (R00785, EC 1.7.2.1). Catalysed by nitrite reductase (NO-forming): CJ739_1889.
3. Nitric oxide => Nitrous oxide. 2 Nitric oxide + 2 Ferrocytochrome c + 2 H+ <=> Nitrous oxide + 2 Ferricytochrome c + H2O (R00294, EC 1.7.2.5). Catalysed by nitric oxide reductase subunit B: CJ739_3259.
4. Nitrous oxide => Nitrogen. Nitrogen + 2 Ferricytochrome c + H2O <=> Nitrous oxide + 2 Ferrocytochrome c + 2 H+ (R02804, EC 1.7.2.4). Catalysed by nitrous-oxide reductase: CJ739_1905.

Reaction sequence 2
1. Nitrate => Nitrite. Nitrite + H2O + 2 Oxidized ferredoxin <=> Nitrate + 2 Reduced ferredoxin (R00791, EC 1.7.7.2). Catalysed by ferredoxin-nitrate reductase: CJ739_3789.
2. Nitrite => Ammonia. Ammonia + 3 NAD+ + 2 H2O <=> Nitrite + 3 NADH + 3 H+ (R00787, EC 1.7.1.15). Catalysed by nitrite reductase (NADH) large subunit: CJ739_3795; nitrite reductase (NADH) small subunit: CJ739_3794.

Further reactions
- Ammonia => L-Glutamine. ATP + L-Glutamate + Ammonia <=> ADP + Orthophosphate + L-Glutamine (R00253, EC 6.3.1.2). Catalysed by glutamine synthetase: CJ739_2771, CJ739_2772.
- L-Glutamate <=> Ammonia. L-Glutamate + NAD+ + H2O <=> 2-Oxoglutarate + Ammonia + NADH + H+ (R00243, EC 1.4.1.2). Catalysed by glutamate dehydrogenase: CJ739_257.
- L-Glutamate <=> Ammonia. L-Glutamate + NADP+ + H2O <=> 2-Oxoglutarate + Ammonia + NADPH + H+ (R00248, EC 1.4.1.13, 1.4.1.4). Catalysed by glutamate dehydrogenase (NADP+): CJ739_1325; glutamate synthase (NADPH) large chain: CJ739_1815; glutamate synthase (NADPH) small chain: CJ739_1814.
- L-Glutamine => L-Glutamate. 2 L-Glutamate + NADP+ <=> L-Glutamine + 2-Oxoglutarate + NADPH + H+ (R00114, EC 1.4.1.13). Catalysed by glutamate synthase (NADPH) large chain: CJ739_1815; glutamate synthase (NADPH) small chain: CJ739_1814.
- CO2 => HCO3-. HCO3- + H+ <=> CO2 + H2O (R10092, EC 4.2.1.1). Catalysed by carbonic anhydrase: CJ739_1701, CJ739_1810.
- 2-Nitropropane => Nitrite. Ethylnitronate + Oxygen + Reduced FMN <=> Acetaldehyde + Nitrite + FMN + H2O (R00025, EC 1.13.12.16). Catalysed by nitronate monooxygenase: CJ739_3639.

Other genes on the map
- CJ739_3790: putative nitrate transporter NarT [K02575]
- CJ739_3241: Nitrate transport protein NrtA precursor [K15576]
- CJ739_3240: Bicarbonate transport system permease protein CmpB [K15577]
- CJ739_3239: Bicarbonate transport ATP-binding protein CmpD [K15578; EC 7.3.2.4]
- CJ739_3238: Bicarbonate transport ATP-binding protein CmpD [K15579]

The pathway described above: Nitrogen metabolism - Mariniflexile rhizosphaerae
KEGG pathway marf00910
Class: Metabolism > Energy metabolism

The biological process of the nitrogen cycle is a complex interplay among different microorganisms catalyzing different reactions, where nitrogen is found in various oxidation states ranging from +5 in nitrate to -3 in ammonia. The core nitrogen cycle involves four reduction pathways and two oxidation pathways. Nitrogen fixation is the process of reducing atmospheric molecular nitrogen to ammonia, a biologically useful reduced form incorporated into amino acids and other vital compounds. The ability of fixing atmospheric nitrogen by the nitrogenase enzyme complex is present in restricted prokaryotes (diazotrophs). The other reduction pathways are assimilatory nitrate reduction and dissimilatory nitrate reduction both for conversion to ammonia, and denitrification. Denitrification is a respiration in which nitrate or nitrite is reduced as a terminal electron acceptor under low oxygen or anoxic conditions, producing gaseous nitrogen compounds (N2, NO and N2O) to the atmosphere. The two oxidation pathways are nitrification and anaerobic ammonium oxidation (anammox). Nitrification is the oxidation of ammonia (NH3) with oxygen into nitrite followed by the oxidation of nitrite into nitrate. The first step is performed by ammonia-oxidizing microorganisms (e.g., Nitrosomonas and Nitrosococcus) and the second step by nitrite-oxidizing microorganisms (e.g., Nitrobacter). Anammox is a biochemical process of oxidizing ammonium (NH4+) into dinitrogen gas (N2) using nitrite as an electron acceptor. It occurs in the anammoxosome, a membrane bound compartment inside the cytoplasm, of anammox bacteria (e.g., Planctomycetes).
